Organism: Beta vulgaris subsp. vulgaris
Source: MapMan bin assignment (MapMan store resource 534)

Component E1 (1):
bv9_217610_gyhe

Component E2 (1):
bv_009840_edud

Dihydrolipoamide component E3 (1):
bv3_059720_tshd

MapMan bin: Cellular respiration > tricarboxylic acid cycle > 2-oxoglutarate dehydrogenase complex
Identifier: 2.3.4
Parent bin: Cellular respiration > tricarboxylic acid cycle
Child terms with annotated genes: Cellular respiration > tricarboxylic acid cycle > 2-oxoglutarate dehydrogenase complex > component E1 (1); Cellular respiration > tricarboxylic acid cycle > 2-oxoglutarate dehydrogenase complex > component E2 (1); Cellular respiration > tricarboxylic acid cycle > 2-oxoglutarate dehydrogenase complex > dihydrolipoamide dehydrogenase component E3 (1)
